Spermidine biosynthesis in Rhodococcus oxybenzonivorans

Class: Amine and polyamine biosynthesis. Proteins placed by automatic annotation (unreviewed entries).

Sub-pathway: spermidine from putrescine
Step 1 of 1: spermidine synthase (EC 2.5.1.16). Genes: speE (CBI38_26765, A0A2S2C193)
  S-adenosyl 3-(methylsulfanyl)propylamine + putrescine = S-methyl-5'-thioadenosine + spermidine + H(+) [RHEA:12721]
